Mannan Metabolism in Rhodanobacter spathiphylli B39
Subsystem of EMBL GEMs Rhodanobacter spathiphylli B39, a genome-scale metabolic model of Rhodanobacter spathiphylli B39. It holds 3 reactions and 1 gene.
The model file names no subsystems; reactions are grouped by the subsystem or pathway that their identifiers have in BiGG, VMH, KEGG or MetaCyc, so a group may be only a fragment of its pathway.

reaction | equation | compartment | EC | gene rule | PMID
MANA3: Mannase | H2O + Mannotetraose => D-Mannose + Mannotriose (beta-1,4) | cytosol | - | WP_083845914.1 | -
MANA2: Mannase | H2O + Mannotriose (beta-1,4) => D-Mannose + Mannobiose (beta-1,4) | cytosol | - | WP_083845914.1 | -
MANA1: Mannase | H2O + Mannobiose (beta-1,4) => 2 D-Mannose | cytosol | - | WP_083845914.1 | -